A KEGG organism pathway
Organism: Alkalibacter rhizosphaerae (Prokaryotes > Bacteria > Clostridia > Alkalibacter)
The steps and any description are KEGG's general ones. This genome's genes are matched to them by orthology.

[Reaction sequence 1 (genes listed for only part of it)]
(1) Luteolin => Eriodictyol. Reaction R13069. No gene is listed for this step.
(2) Eriodictyol => 3-Hydroxyphloretin. Eriodictyol + NADH + H+ <=> 3-Hydroxyphloretin + NAD+ (R13072). Catalysed by flavanone/flavanol-cleaving reductase: J0B03_11670.
(3) 3-Hydroxyphloretin => 3,4-Dihydroxyphenylpropanoate + Phloroglucinol. 3-Hydroxyphloretin + H2O <=> 3,4-Dihydroxyphenylpropanoate + Phloroglucinol (R13082, EC 3.7.1.4). Catalysed by phloretin hydrolase: J0B03_05305.
(4) New starting compound: Apigenin => Naringenin. Reaction R13066. No gene is listed for this step.
(5) Naringenin => Phloretin. Naringenin + NADH + H+ <=> Phloretin + NAD+ (R13073). Catalysed by flavanone/flavanol-cleaving reductase: J0B03_11670.
(6) Phloretin => Phloretate + Phloroglucinol. Phloretin + H2O <=> Phloretate + Phloroglucinol (R02901, EC 3.7.1.4). Catalysed by phloretin hydrolase: J0B03_05305.

[Further reactions]
Daidzin => Daidzein. Daidzin + H2O <=> Daidzein + beta-D-Glucose (R13051, EC 3.2.1.21). Catalysed by beta-glucosidase: J0B03_03480, J0B03_08370.
Genistin => Genistein. Genistin + H2O <=> Genistein + beta-D-Glucose (R13052, EC 3.2.1.21). Catalysed by beta-glucosidase: J0B03_03480, J0B03_08370.
Isoquercitrin => Quercetin. Isoquercitrin + H2O <=> Quercetin + beta-D-Glucose (R13065, EC 3.2.1.21). Catalysed by beta-glucosidase: J0B03_03480, J0B03_08370.
Naringenin 7-O-beta-D-glucoside => Naringenin. Naringenin 7-O-beta-D-glucoside + H2O <=> Naringenin + beta-D-Glucose (R13081, EC 3.2.1.21). Catalysed by beta-glucosidase: J0B03_03480, J0B03_08370.

This pathway is Degradation of flavonoids - Alkalibacter rhizosphaerae.
KEGG pathway alka00946
Class: Metabolism > Biosynthesis of other secondary metabolites
